Pathway: C5-Branched dibasic acid metabolism - Epilithonimonas zeae
KEGG pathway eze00660
Organism: Epilithonimonas zeae (Prokaryotes > Bacteria > Bacteroidota > Epilithonimonas)
Genes are placed on KEGG's reference pathway by orthology. The organism may not use every step.
Class: Metabolism > Carbohydrate metabolism

[Isoleucine biosynthesis, pyruvate => 2-oxobutanoate (module M00535, partly present)]
1. Pyruvate => (R)-2-Methylmalate. Reaction R07399. No gene is listed for this step.
2. (R)-2-Methylmalate <=> 2-Methylmaleate. (R)-2-Methylmalate <=> 2-Methylmaleate + H2O (R03896, EC 4.2.1.35). Catalysed by 3-isopropylmalate/(R)-2-methylmalate dehydratase large subunit: leuC (KI430_09145); 3-isopropylmalate/(R)-2-methylmalate dehydratase small subunit: leuD (KI430_09140).
3. 2-Methylmaleate <=> D-erythro-3-Methylmalate. 2-Methylmaleate + H2O <=> D-erythro-3-Methylmalate (R03898, EC 4.2.1.35). Catalysed by 3-isopropylmalate/(R)-2-methylmalate dehydratase large subunit: leuC; 3-isopropylmalate/(R)-2-methylmalate dehydratase small subunit: leuD.
4. D-erythro-3-Methylmalate <=> 2-Oxobutanoate. 2-Oxobutanoate + CO2 + NADH + H+ <=> D-erythro-3-Methylmalate + NAD+ (R00994, EC 1.1.1.85). Catalysed by 3-isopropylmalate dehydrogenase: leuB (KI430_09135).

[Further reactions]
Pyruvate => (S)-2-Acetolactate. (S)-2-Acetolactate + CO2 <=> 2 Pyruvate (R00226, EC 2.2.1.6). Catalysed by acetolactate synthase I/II/III large subunit: ilvB (KI430_07510); acetolactate synthase I/III small subunit: ilvN (KI430_07505).
Itaconate <=> Itaconyl-CoA. ATP + Itaconate + CoA <=> ADP + Orthophosphate + Itaconyl-CoA (R02404, EC 6.2.1.5). Catalysed by succinyl-CoA synthetase alpha subunit: sucD (KI430_07360); succinyl-CoA synthetase beta subunit: sucC (KI430_10325).
